Organism: Melaminivora suipulveris. Proteins placed by automatic annotation (unreviewed entries).

Sub-pathway: malonyl-CoA from acetyl-CoA
Step 1 of 1: biotin carboxylase (EC 6.3.4.14). Genes: accC (C6568_11925, A0A2R3QDM2)
  N(6)-biotinyl-L-lysyl-[protein] + hydrogencarbonate + ATP = N(6)-carboxybiotinyl-L-lysyl-[protein] + ADP + phosphate + H(+) [RHEA:13501]
Step 1 of 1: acetyl-CoA carboxytransferase (EC 2.1.3.15). Genes: accA (C6568_01810, A0A2R3Q8N8), accD (C6568_02990, A0A2R3Q992)
  N(6)-carboxybiotinyl-L-lysyl-[protein] + acetyl-CoA = N(6)-biotinyl-L-lysyl-[protein] + malonyl-CoA [RHEA:54728]

Pathway: malonyl-CoA biosynthesis (lipid metabolism) in Melaminivora suipulveris.
